Protein modification > glycosylation > N-linked glycosylation > complex N-glycan maturation > N-acetylglucosamine transferase (GnT-I)
Carpinus fangiana, MapMan bin assignment (PLAZA 5.0)

Identifier: 18.1.1.6.5
Parent bin: Protein modification > glycosylation > N-linked glycosylation > complex N-glycan maturation

Genes assigned to this bin (2):
- Cfa005368
- Cfa005369
